A KEGG organism pathway
Organism: Sinomicrobium kalidii (Prokaryotes > Bacteria > Bacteroidota > Sinomicrobium)
The steps and any description are KEGG's general ones. This genome's genes are matched to them by orthology.
Only part of this genome's gene assignments is listed here.

## Reactions
L-Methionine => S-Adenosyl-L-methionine. Orthophosphate + Diphosphate + S-Adenosyl-L-methionine <=> ATP + L-Methionine + H2O (R00177, EC 2.5.1.6). Catalysed by S-adenosylmethionine synthetase: metK (LS482_14015).

The pathway described above: Biosynthesis of various plant secondary metabolites - Sinomicrobium kalidii
KEGG pathway sinh00999
Class: Metabolism > Biosynthesis of other secondary metabolites
